Pathway: O-Antigen nucleotide sugar biosynthesis - Diprion similis
KEGG pathway dsm00541
Organism: Diprion similis (Eukaryotes > Animals > Insects > Hymenoptera)
Projected from a reference pathway through KEGG orthologs, so not all of it need apply to this organism.
Class: Metabolism > Glycan biosynthesis and metabolism

GDP-L-Fuc biosynthesis, GDP-Man => GDP-L-Fuc (module M01016, complete in this genome):
(1) GDP-mannose => GDP-4-dehydro-6-deoxy-D-mannose. GDP-mannose <=> GDP-4-dehydro-6-deoxy-D-mannose + H2O (R00888, EC 4.2.1.47). Catalysed by GDPmannose 4,6-dehydratase: Gmd (124407258).
(2) GDP-4-dehydro-6-deoxy-D-mannose => GDP-L-fucose. GDP-L-fucose + NADP+ <=> GDP-4-dehydro-6-deoxy-D-mannose + NADPH + H+ (R05692, EC 1.1.1.271). Catalysed by GDP-L-fucose synthase: Gmer (124410019).

Further reactions:
UDP-glucose => UDP-glucuronate. UDP-glucose + H2O + 2 NAD+ <=> UDP-glucuronate + 2 NADH + 2 H+ (R00286, EC 1.1.1.22). Catalysed by UDPglucose 6-dehydrogenase: sgl (124405103).
N-Acetylneuraminate 9-phosphate => N-Acetylneuraminate. N-Acetylneuraminate 9-phosphate + H2O <=> N-Acetylneuraminate + Orthophosphate (R01805, EC 3.1.3.29). Catalysed by N-acylneuraminate-9-phosphatase: 124414112.
D-Mannose 1-phosphate <=> GDP-mannose. GTP + D-Mannose 1-phosphate <=> Diphosphate + GDP-mannose (R00885, EC 2.7.7.13). Catalysed by mannose-1-phosphate guanylyltransferase: Gmppa (124407385), Gmppb (124408448).
Ferricytochrome b5 => Ferrocytochrome b5. NADH + 2 Ferricytochrome b5 <=> NAD+ + 2 Ferrocytochrome b5 + H+ (R00100, EC 1.6.2.2). Catalysed by cytochrome-b5 reductase: 124409454, 124410950, 124412093.
N-Acetylneuraminate => N-Acetyl-D-mannosamine. N-Acetylneuraminate <=> N-Acetyl-D-mannosamine + Pyruvate (R01811, EC 4.1.3.3). Catalysed by N-acetylneuraminate lyase: 124409171.
D-Glucose 1-phosphate <=> UDP-glucose. UTP + D-Glucose 1-phosphate <=> Diphosphate + UDP-glucose (R00289, EC 2.7.7.9). Catalysed by UTP--glucose-1-phosphate uridylyltransferase: UGP (124409965).
N-Acetyl-alpha-D-glucosamine 1-phosphate => UDP-N-acetyl-alpha-D-glucosamine. UTP + N-Acetyl-alpha-D-glucosamine 1-phosphate <=> Diphosphate + UDP-N-acetyl-alpha-D-glucosamine (R00416, EC 2.7.7.23). Catalysed by UDP-N-acetylglucosamine/UDP-N-acetylgalactosamine diphosphorylase: mmy (124409273).

Modules complete in this genome:
GDP-L-Fuc biosynthesis, GDP-Man => GDP-L-Fuc (M01016)
